L-cysteine biosynthesis in Thiorhodovibrio frisius

Class: Amino-acid biosynthesis. Proteins placed by automatic annotation (unreviewed entries).

Sub-pathway: L-cysteine from L-serine
Step 2 of 2: cysteine synthase (EC 2.5.1.47). Genes: Thi970DRAFT_01075 (H8YY84)
  O-acetyl-L-serine + hydrogen sulfide = L-cysteine + acetate [RHEA:14829]
